One subsystem of Gut microbiome atlas model msp_0191, a genome-scale metabolic model of unclassified Butyricimonas (metagenomic species pangenome msp_0191): 18 reactions.
The model file names no subsystems; reactions are grouped by the subsystem or pathway that their identifiers have in BiGG, VMH, KEGG or MetaCyc, so a group may be only a fragment of its pathway.

- H2O + N-acetyl-LL-2,6-diaminopimelate → Acetate + LL-2,6-Diaminopimelate in the cytosol. N6-Acetyl-LL-2,6-diaminoheptanedioate amidohydrolase (EC 3.5.1.47), no gene assigned.
- H2O + N-Succinyl-L-2,6-diaminopimelate ⇌ Succinate + LL-2,6-Diaminopimelate in the cytosol. N-Succinyl-LL-2,6-diaminoheptanedioate amidohydrolase (EC 3.5.1.18), no gene assigned.
- LL-2,6-Diaminopimelate ⇌ meso-2,6-Diaminopimelate in the cytosol. LL-2,6-Diaminoheptanedioate 2-epimerase (EC 5.1.1.7), no gene assigned.
- H+ + meso-2,6-Diaminopimelate → CO2 + L-Lysine in the cytosol. meso-2,6-Diaminoheptanedioate carboxy-lyase (EC 4.1.1.20), no gene assigned.
- H2O + NADP + meso-2,6-Diaminopimelate ⇌ NADPH + NH3 + H+ + L-2-Amino-6-oxopimelate in the cytosol. meso-2,6-diaminoheptanedioate:NADP+ oxidoreductase (deaminating) (EC 1.4.1.16), no gene assigned.
- ATP + meso-2,6-Diaminopimelate + UDP-N-acetylmuramoyl-L-alanyl-D-glutamate → ADP + Phosphate + H+ + UDP-N-acetylmuramoyl-L-alanyl-D-gamma-glutamyl-meso-2-6-diaminopimelate in the cytosol. UDP-N-acetylmuramoyl-L-alanyl-D-glutamate:meso-2,6- (EC 6.3.2.13), no gene assigned.
- ATP + Ala-Ala + UDP-N-acetylmuramoyl-L-alanyl-D-gamma-glutamyl-meso-2-6-diaminopimelate → ADP + Phosphate + H+ + UDP-N-acetylmuramoyl-L-alanyl-D-glutamyl-6-carboxy-L-lysyl-D-alanyl- D-alanine in the cytosol. UDP-N-acetylmuramoyl-L-alanyl-D-glutamyl-meso-2,6- (EC 6.3.2.10, 6.3.2.15), no gene assigned.
- 2-Oxoglutarate + LL-2,6-Diaminopimelate → H2O + L-Glutamate + H+ + tetrahydrodipicolinate in the cytosol. LL-2,6-diaminoheptanedioate:2-oxoglutarate aminotransferase (EC 2.6.1.83), no gene assigned.
- 2-Oxoglutarate + L-2-Aminoadipate ⇌ L-Glutamate + 2-Oxoadipate in the cytosol. L-2-Aminoadipate:2-oxoglutarate aminotransferase (EC 2.6.1.39), no gene assigned.
- 2-Oxoglutarate + N-acetyl-LL-2,6-diaminopimelate ⇌ L-Glutamate + L-2-Acetamido-6-oxopimelate in the cytosol. Acetyl-L,L-diaminopimelate aminotransferase (EC 2.6.1.-), no gene assigned.
- 2-Oxoglutarate + N-Succinyl-L-2,6-diaminopimelate ⇌ L-Glutamate + N-Succinyl-L-2-amino-6-oxopimelate in the cytosol. N-Succinyl-L-2,6-diaminoheptanedioate:2-ocoglytarate (EC 2.6.1.17), no gene assigned.
- H2O + Acetyl-CoA + tetrahydrodipicolinate ⇌ CoA + L-2-Acetamido-6-oxopimelate in the cytosol. Acetyl-CoA:L-2,3,4,5-tetrahydrodipicolinate N2-acetyltransferase (EC 2.3.1.89), no gene assigned.
- NAD + tetrahydrodipicolinate ⇌ NADH + H+ + Dihydrodipicolinate in the cytosol. 2,3,4,5-Tetrahydrodipicolinate:NAD+ oxidoreductase (EC 1.3.1.26), no gene assigned.
- NADP + tetrahydrodipicolinate ⇌ NADPH + H+ + Dihydrodipicolinate in the cytosol. 2,3,4,5-Tetrahydrodipicolinate:NADP+ oxidoreductase (EC 1.3.1.26), no gene assigned.
- PPi + alpha-Aminoadipoyl-C6-AMP → ATP + H+ + L-2-Aminoadipate in the cytosol. L-2-Aminoadipate-6-semialdehyde:NAD(P)+ 6-oxidoreductase (EC 1.2.1.31), no gene assigned.
- Homoisocitrate ⇌ H2O + cis-Homoaconitate in the cytosol. Homoisocitrate hydro-lyase (EC 4.2.1.36), no gene assigned.
- NADPH + 2 H+ + Aminoadip.-S ⇌ NADP + 2-Aminoadipate 6-semialdehyde + Holo-Lys2 in the cytosol. L-2-Aminoadipate-6-semialdehyde:NAD(P)+ 6-oxidoreductase (EC 1.2.1.31), no gene assigned.
- alpha-Aminoadipoyl-C6-AMP + Holo-Lys2 → AMP + H+ + Aminoadip.-S in the cytosol. L-2-Aminoadipate-6-semialdehyde:NAD(P)+ 6-oxidoreductase (EC 1.2.1.31), no gene assigned.

Subsystem: Lysine biosynthesis